A KEGG organism pathway
Organism: Nonomuraea fuscirosea (Prokaryotes > Bacteria > Actinomycetota > Nonomuraea)
The steps and any description are KEGG's general ones. This genome's genes are matched to them by orthology.

## Genes
* OIE67_06520: ricin-type beta-trefoil lectin domain protein [K01201; EC 3.2.1.45]
* OIE67_26890: alpha-N-acetylglucosaminidase [K01205; EC 3.2.1.50]
* OIE67_04635: alpha-L-fucosidase [K01206; EC 3.2.1.51]
* OIE67_33145: alpha-L-fucosidase [K01206; EC 3.2.1.51]
* OIE67_14695: beta-N-acetylhexosaminidase [K12373; EC 3.2.1.52]
* OIE67_51325: beta-N-acetylhexosaminidase [K12373; EC 3.2.1.52]
* OIE67_31905: glycoside hydrolase family 2 protein [K01192; EC 3.2.1.25]
* OIE67_14730: exo-alpha-sialidase [K01186; EC 3.2.1.18]
* OIE67_32515: glycoside hydrolase [K01186; EC 3.2.1.18]
* OIE67_45600: glycoside hydrolase [K01186; EC 3.2.1.18]
* OIE67_09335: beta-N-acetylglucosaminidase domain-containing protein [K01197; EC 3.2.1.35]
* OIE67_24025: formylglycine-generating enzyme family protein [K13444; EC 1.8.3.7]

This pathway is Lysosome - Nonomuraea fuscirosea.
KEGG pathway nfs04142
Class: Cellular Processes > Transport and catabolism

Lysosomes are membrane-delimited organelles in animal cells serving as the cell's main digestive compartment to which all sorts of macromolecules are delivered for degradation. They contain more than 40 hydrolases in an acidic environment (pH of about 5). After synthesis in the ER, lysosomal enzymes are decorated with mannose-6-phosphate residues, which are recognized by mannose-6-phosphate receptors in the trans-Golgi network. They are packaged into clathrin-coated vesicles and are transported to late endosomes. Substances for digestion are acquired by the lysosomes via a series of processes including endocytosis, phagocytosis, and autophagy.
